L-alanine degradation via dehydrogenase pathway in Brevibacterium antiquum

Class: Amino-acid degradation. Proteins placed by automatic annotation (unreviewed entries).

Sub-pathway: NH(3) and pyruvate from L-alanine
Step 1 of 1: alanine dehydrogenase (EC 1.4.1.1). Genes: BANT10_00396 (A0A2H1HU68)
  L-alanine + NAD(+) + H2O = pyruvate + NH4(+) + NADH + H(+) [RHEA:18405]
